MapMan bin: Redox homeostasis > thiol-based redox regulation > peroxiredoxin activities > atypical 2-Cys peroxiredoxin (PrxQ)
Species: Physcomitrium patens
Database: MapMan bin assignment (MapMan store resource 542)
Identifier: 10.4.2.2
Parent bin: Redox homeostasis > thiol-based redox regulation > peroxiredoxin activities

Genes assigned to this bin (3):
- pp3c10_380v3.1
- pp3c25_1840v3.1
- pp3c2_15400v3.1
